Nitrogen metabolism in Bradyrhizobium lablabi GAS522
Subsystem of EMBL GEMs Bradyrhizobium lablabi GAS522, a genome-scale metabolic model of Bradyrhizobium lablabi GAS522. It holds 10 reactions and 9 genes.
The model file names no subsystems; reactions are grouped by the subsystem or pathway that their identifiers have in BiGG, VMH, KEGG or MetaCyc, so a group may be only a fragment of its pathway.

reaction | equation | compartment | EC | gene rule | PMID
ALLTN: Allantoinase | Allantoin + H2O -> Allantoate + H+ | cytosol | 3.5.2.5 | WP_074822265.1 or WP_074825848.1 | -
CYNTAH: Cyanate aminohydrolase | Cyanate + 3 H+ + Bicarbonate -> 2 CO2 + Ammonium | cytosol | 4.2.1.104 | WP_074815486.1 | -
GLYCL_2: GLYCL 2 | CO2 + 5,10-Methylenetetrahydrofolate + NADH + Ammonium -> Glycine + NAD+ + 5,6,7,8-Tetrahydrofolate | cytosol | 2.1.2.10 | WP_074815525.1 | -
H2CO3D: Carboxylic acid dissociation | CO2 + H2O <-> Carbonic acid | cytosol | - | WP_074815777.1 or WP_074821533.1 | -
NODOx: Nitric oxide dioxygenase | NADH + 2 Nitric oxide + 2 O2 -> H+ + NAD+ + 2 Nitrate | cytosol | 1.14.12.17 | WP_074826191.1 | -
NAR_syn: Ferredoxin-nitrate reductase | 2 H+ + Nitrate + 2 Reduced ferredoxin -> H2O + Nitrite + 2 Oxidized ferredoxin | cytosol | 1.7.7.2 | WP_074826198.1 | -
NOR_syn: Ferredoxin-Nitrite Reductase | 8 H+ + Nitrite + 6 Reduced ferredoxin -> 2 H2O + Ammonium + 6 Oxidized ferredoxin | cytosol | 1.7.7.1 | WP_074829878.1 | -
NODOy: Nitric oxide dioxygenase | NADPH + 2 Nitric oxide + 2 O2 -> H+ + NADP+ + 2 Nitrate | cytosol | 1.14.12.17 | WP_074826191.1 | -
NTRIR4pp: Nitrite Reductase (Menaquinole-8, periplasm) | 3 Menaquinol 8 [cytosol] + 2 H+ [periplasm] + Nitrite [periplasm] -> 3 Menaquinone 8 [cytosol] + 2 H2O [periplasm] + Ammonium [periplasm] | several | - | - | -
UGLYCH: Ureidoglycolate hydrolase | 2 H+ + H2O + (-)-Ureidoglycolate -> CO2 + Glyoxylate + 2 Ammonium | cytosol | 3.5.3.19 | - | -

Genes: WP_074822265.1, WP_074825848.1, WP_074815486.1, WP_074815525.1, WP_074815777.1, WP_074821533.1, WP_074826198.1, WP_074826191.1, WP_074829878.1